A KEGG organism pathway
Organism: Verrucosispora sp. NA02020 (Prokaryotes > Bacteria > Actinomycetota > Micromonospora)
Derived from the reference map by orthology, which does not show that the pathway is active here.

## Reaction sequence 1 (genes listed for only part of it)
Step 1: trans-Cinnamate => cis-3-(3-Carboxyethenyl)-3,5-cyclohexadiene-1,2-diol. trans-Cinnamate + Oxygen + NADH + H+ <=> cis-3-(3-Carboxyethenyl)-3,5-cyclohexadiene-1,2-diol + NAD+ (R06783, EC 1.14.12.19). Catalysed by 3-phenylpropionate/trans-cinnamate dioxygenase ferredoxin component: HUT12_22645.
Step 2: cis-3-(3-Carboxyethenyl)-3,5-cyclohexadiene-1,2-diol => trans-2,3-Dihydroxycinnamate. Reaction R06785. No gene is listed for this step.
Step 3: From the substrate of step 1: trans-Cinnamate => trans-3-Hydroxycinnamate. Reaction R06781. No gene is listed for this step.
Step 4: trans-3-Hydroxycinnamate => trans-2,3-Dihydroxycinnamate. trans-3-Hydroxycinnamate + Oxygen + NADH + H+ <=> trans-2,3-Dihydroxycinnamate + H2O + NAD+ (R06787, EC 1.14.13.127). Catalysed by 3-(3-hydroxy-phenyl)propionate hydroxylase: HUT12_16845.
Step 5: trans-2,3-Dihydroxycinnamate => 2-Hydroxy-6-ketononatrienedioate. trans-2,3-Dihydroxycinnamate + Oxygen <=> 2-Hydroxy-6-ketononatrienedioate (R06788, EC 1.13.11.16). Catalysed by 2,3-dihydroxyphenylpropionate 1,2-dioxygenase: HUT12_12185.
Step 6: 2-Hydroxy-6-ketononatrienedioate => 2-Hydroxy-2,4-pentadienoate. 2-Hydroxy-6-ketononatrienedioate + H2O <=> 2-Hydroxy-2,4-pentadienoate + Fumarate (R06789, EC 3.7.1.14). Catalysed by 2-hydroxy-6-oxonona-2,4-dienedioate hydrolase: HUT12_12190.
Step 7: 2-Hydroxy-2,4-pentadienoate => 4-Hydroxy-2-oxopentanoate. 2-Hydroxy-2,4-pentadienoate + H2O <=> 4-Hydroxy-2-oxopentanoate (R02601, EC 4.2.1.80). Catalysed by 2-keto-4-pentenoate hydratase: HUT12_12150, HUT12_13570, HUT12_26065.
Step 8: 4-Hydroxy-2-oxopentanoate => Acetaldehyde. Acetaldehyde + Pyruvate <=> 4-Hydroxy-2-oxopentanoate (R00750, EC 4.1.3.39). Catalysed by 4-hydroxy 2-oxovalerate aldolase: dmpG (HUT12_12160), dmpG (HUT12_13560), dmpG (HUT12_26055).
Step 9: Acetaldehyde <=> Acetyl-CoA. Acetaldehyde + CoA + NAD+ <=> Acetyl-CoA + NADH + H+ (R00228, EC 1.2.1.10). Catalysed by acetaldehyde dehydrogenase: HUT12_12155, HUT12_13565, HUT12_26060.

## Reaction sequence 2 (genes listed for only part of it)
Step 1: Phenylacetic acid => Phenylacetyl-CoA. Reaction R02539. No gene is listed for this step.
Step 2: Phenylacetyl-CoA => 2-(1,2-Epoxy-1,2-dihydrophenyl)acetyl-CoA. Phenylacetyl-CoA + Oxygen + NADPH + H+ <=> 2-(1,2-Epoxy-1,2-dihydrophenyl)acetyl-CoA + H2O + NADP+ (R09838, EC 1.14.13.149). Catalysed by ring-1,2-phenylacetyl-CoA epoxidase subunit PaaA: paaA (HUT12_02380); ring-1,2-phenylacetyl-CoA epoxidase subunit PaaB: paaB (HUT12_02385); ring-1,2-phenylacetyl-CoA epoxidase subunit PaaC: paaC (HUT12_02390); ring-1,2-phenylacetyl-CoA epoxidase subunit PaaD: paaJ (HUT12_02395); ring-1,2-phenylacetyl-CoA epoxidase subunit PaaE: paaK (HUT12_02400).
Step 3: 2-(1,2-Epoxy-1,2-dihydrophenyl)acetyl-CoA <=> 2-Oxepin-2(3H)-ylideneacetyl-CoA (R09837, EC 5.3.3.18). Catalysed by 2-(1,2-epoxy-1,2-dihydrophenyl)acetyl-CoA isomerase: HUT12_03630.
Step 4: 2-Oxepin-2(3H)-ylideneacetyl-CoA => 3-Oxo-5,6-dehydrosuberyl-CoA semialdehyde. Reaction R09836. No gene is listed for this step.
Step 5: 3-Oxo-5,6-dehydrosuberyl-CoA semialdehyde => 3-Oxo-5,6-dehydrosuberyl-CoA. Reaction R09820. No gene is listed for this step.
Step 6: 3-Oxo-5,6-dehydrosuberyl-CoA => 5-Carboxy-2-pentenoyl-CoA. 3-Oxo-5,6-dehydrosuberyl-CoA + CoA <=> 5-Carboxy-2-pentenoyl-CoA + Acetyl-CoA (R09839, EC 2.3.1.223). Catalysed by 2-(1,2-epoxy-1,2-dihydrophenyl)acetyl-CoA isomerase: HUT12_03630.
Step 7: 5-Carboxy-2-pentenoyl-CoA => (3S)-3-Hydroxyadipyl-CoA. 5-Carboxy-2-pentenoyl-CoA + H2O <=> (3S)-3-Hydroxyadipyl-CoA (R06942, EC 4.2.1.17). Catalysed by enoyl-CoA hydratase: HUT12_07275.
Step 8: (3S)-3-Hydroxyadipyl-CoA => 3-Oxoadipyl-CoA. (3S)-3-Hydroxyadipyl-CoA + NAD+ <=> 3-Oxoadipyl-CoA + NADH + H+ (R06941, EC 1.1.1.157). Catalysed by 3-hydroxybutyryl-CoA dehydrogenase: HUT12_00980, HUT12_01685, HUT12_21895, HUT12_26645, HUT12_26695.
Step 9: 3-Oxoadipyl-CoA => Succinyl-CoA. Reaction R00829. No gene is listed for this step.

## Further reactions
3-(2,3-Dihydroxyphenyl)propanoate => 2-Hydroxy-6-oxonona-2,4-diene-1,9-dioate. 3-(2,3-Dihydroxyphenyl)propanoate + Oxygen <=> 2-Hydroxy-6-oxonona-2,4-diene-1,9-dioate (R04376, EC 1.13.11.16). Catalysed by 2,3-dihydroxyphenylpropionate 1,2-dioxygenase: HUT12_12185.
2-Hydroxy-6-oxonona-2,4-diene-1,9-dioate => Succinate + 2-Hydroxy-2,4-pentadienoate. 2-Hydroxy-2,4-pentadienoate + Succinate <=> 2-Hydroxy-6-oxonona-2,4-diene-1,9-dioate + H2O (R02603, EC 3.7.1.14). Catalysed by 2-hydroxy-6-oxonona-2,4-dienedioate hydrolase: HUT12_12190.
3-(3-Hydroxyphenyl)propanoic acid => 3-(2,3-Dihydroxyphenyl)propanoate. 3-(3-Hydroxyphenyl)propanoic acid + Oxygen + NADH + H+ <=> 3-(2,3-Dihydroxyphenyl)propanoate + H2O + NAD+ (R06786, EC 1.14.13.127). Catalysed by 3-(3-hydroxy-phenyl)propionate hydroxylase: HUT12_16845.
Phenylpropanoate => cis-3-(Carboxy-ethyl)-3,5-cyclo-hexadiene-1,2-diol. Phenylpropanoate + Oxygen + NADH + H+ <=> cis-3-(Carboxy-ethyl)-3,5-cyclo-hexadiene-1,2-diol + NAD+ (R06782, EC 1.14.12.19). Catalysed by 3-phenylpropionate/trans-cinnamate dioxygenase ferredoxin component: HUT12_22645.
Phenylacetyl-CoA => Phenylacetic acid. Phenylacetyl-CoA + H2O <=> Phenylacetic acid + CoA (R09840, EC 3.1.2.-). Catalysed by acyl-CoA thioesterase: paaI (HUT12_20690).
Phenyllactate <=> Phenylpyruvate. Phenyllactate + NAD+ <=> Phenylpyruvate + NADH + H+ (R01370, EC 1.1.1.237). Catalysed by hydroxycarboxylate dehydrogenase B: HUT12_13325.
Phenylpyruvate <=> L-Phenylalanine. L-Phenylalanine + 2-Oxoglutarate <=> Phenylpyruvate + L-Glutamate (R00694, EC 2.6.1.9). Catalysed by histidinol-phosphate aminotransferase: HUT12_24180, HUT12_26170, hisC (HUT12_30135).
Phenylpyruvate => 2-Hydroxyphenylacetate. Phenylpyruvate + Oxygen <=> 2-Hydroxyphenylacetate + CO2 (R01372, EC 1.13.11.27). Catalysed by 4-hydroxyphenylpyruvate dioxygenase: hppD (HUT12_30120).
2-Phenylacetamide => Phenylacetic acid. 2-Phenylacetamide + H2O <=> Phenylacetic acid + Ammonia (R02540, EC 3.5.1.4). Catalysed by amidase: HUT12_04785, HUT12_12130, HUT12_26030.
L-Phenylalanine => 2-Phenylacetamide. L-Phenylalanine + Oxygen <=> 2-Phenylacetamide + CO2 (R00698, EC 1.11.1.21). Catalysed by catalase-peroxidase: katG (HUT12_14185).
L-Phenylalanine => Phenethylamine. L-Phenylalanine <=> Phenethylamine + CO2 (R00699, EC 4.1.1.28). Catalysed by aromatic-L-amino-acid/L-tryptophan decarboxylase: HUT12_23925.
Phenethylamine <=> Phenylacetaldehyde. Phenethylamine + Oxygen + H2O <=> Phenylacetaldehyde + Ammonia + Hydrogen peroxide (R02613, EC 1.4.3.4). Catalysed by monoamine oxidase: HUT12_18760.
Phenyllactate <=> Phenylpyruvate. Phenyllactate + NADP+ <=> Phenylpyruvate + NADPH + H+ (R01371, EC 1.1.1.237). Catalysed by hydroxycarboxylate dehydrogenase B: HUT12_13325.

The pathway described above: Phenylalanine metabolism - Verrucosispora sp. NA02020
KEGG pathway ver00360
Class: Metabolism > Amino acid metabolism

## Modules complete in this genome
Trans-cinnamate degradation, trans-cinnamate => acetyl-CoA (M00545)
